Organism: Acinetobacter variabilis. Proteins placed by automatic annotation (unreviewed entries).

Sub-pathway: glutathione from L-cysteine and L-glutamate
Step 1 of 2: glutamate--cysteine ligase (EC 6.3.2.2). Genes: gshA (F969_00830, N8WYE7)
  L-cysteine + L-glutamate + ATP = gamma-L-glutamyl-L-cysteine + ADP + phosphate + H(+) [RHEA:13285]
Step 2 of 2: glutathione synthase (EC 6.3.2.3). Genes: gshB (F969_00853, N8WXE4)
  gamma-L-glutamyl-L-cysteine + glycine + ATP = glutathione + ADP + phosphate + H(+) [RHEA:13557]

Pathway: glutathione biosynthesis (sulfur metabolism) in Acinetobacter variabilis.
